A KEGG organism pathway
Organism: Procambarus clarkii (red swamp crayfish) (Eukaryotes > Animals > other Arthropods > Crustaceans)
The steps and any description are KEGG's general ones. This genome's genes are matched to them by orthology.

## Interactions and regulation (reference wiring, genes placed by orthology)
Key: -> activation, -| inhibition, => induced expression, =| repressed expression, --- binding, -+- dissociation, ..> indirect effect, -/- lost interaction, ... state change.
raptor --- mTor
mTor --- 123767568 [MLST8]/138355478 [MLST8]
the complex of raptor + mTor + 123767568 [MLST8]/138355478 [MLST8] -| the complex of Atg1 + Atg13 + Atg101 (phosphorylation)
the complex of raptor + mTor + 123767568 [MLST8]/138355478 [MLST8] -> Tap42
Tap42 -> mts/123754060 [PPP2C]
mts/123754060 [PPP2C] -| the complex of Atg1 + Atg13 + Atg101 (dephosphorylation)
Atg1 -> Atg13
Atg13 --- Atg101
Pi3K59F -> 1-Phosphatidyl-D-myo-inositol (phosphorylation)
Atg10 -> Atg12
123761310 [ATG5]/138356380 [ATG5] --- Atg12
123774548 [ATG16L1]/138351913 [ATG16L1] --- the complex of Atg12 + 123761310 [ATG5]/138356380 [ATG5]
the complex of 123774548 [ATG16L1]/138351913 [ATG16L1] + Atg12 + 123761310 [ATG5]/138356380 [ATG5] -> Atg8a/123768537 [GABARAP] (indirect effect)
the complex of 123774548 [ATG16L1]/138351913 [ATG16L1] + Atg12 + 123761310 [ATG5]/138356380 [ATG5] -> Atg3
Atg3 -> Atg8a/123768537 [GABARAP]
Atg4a/Atg4b -> Atg8a/123768537 [GABARAP]
Atg4a/Atg4b -| the complex of Atg8a/123768537 [GABARAP] + Phosphatidylethanolamine
Atg7 -> Atg12; Atg8a/123768537 [GABARAP]

## Genes
Pi3K59F (123766227): LOW QUALITY PROTEIN: phosphatidylinositol 3-kinase catalytic subunit type 3 [K00914; EC 2.7.1.137]
mts (123747359): serine/threonine-protein phosphatase 2A catalytic subunit beta isoform [K04382; EC 3.1.3.16]
123754060: serine/threonine-protein phosphatase 2A catalytic subunit beta isoform-like [K04382; EC 3.1.3.16]
mTor (123771012): serine/threonine-protein kinase mTOR [K07203; EC 2.7.11.1]
raptor (123762949): regulatory-associated protein of mTOR isoform X1 [K07204]
123767568: target of rapamycin complex subunit lst8 [K08266]
138355478: target of rapamycin complex subunit lst8-like [K08266]
Atg1 (123755030): serine/threonine-protein kinase unc-51 isoform X1 [K08269; EC 2.7.11.1]
Atg13 (123758625): autophagy-related protein 13 isoform X3 [K08331]
Vps15 (123759592): phosphoinositide 3-kinase regulatory subunit 4 [K08333; EC 2.7.11.1]
Atg6 (123762685): beclin-1-like protein [K08334]
Atg12 (123772406): autophagy protein 12-like [K08336]
Atg7 (123758417): ubiquitin-like modifier-activating enzyme ATG7 isoform X2 [K08337]
123761310: autophagy protein 5 [K08339]
138356380: autophagy protein 5-like [K08339]
Atg8a (123764006): gamma-aminobutyric acid receptor-associated protein [K08341]
123768537: gamma-aminobutyric acid receptor-associated protein-like [K08341]
Atg4a (123745145): cysteine protease ATG4B isoform X2 [K08342; EC 3.4.22.-]
Atg4b (123771506): cysteine protease ATG4D [K08342; EC 3.4.22.-]
Atg3 (123771308): ubiquitin-like-conjugating enzyme ATG3 [K08343]
Tap42 (123768105): immunoglobulin-binding protein 1-like [K17606]
Atg10 (123749049): ubiquitin-like-conjugating enzyme ATG10 [K17888]
123774548: autophagy-related protein 16 isoform X1 [K17890]
138351913: autophagy-related protein 16-like isoform X1 [K17890]
Atg2 (123755330): autophagy-related protein 2 homolog A [K17906]
Atg9 (123762249): autophagy-related protein 9A [K17907]
Atg18a (123775109): WD repeat domain phosphoinositide-interacting protein 2 isoform X1 [K17908]
Atg101 (123766219): autophagy-related protein 101 [K19730]

This pathway is Autophagy - other - Procambarus clarkii (red swamp crayfish).
KEGG pathway pcla04136
Class: Cellular Processes > Transport and catabolism
